LPS lipid A biosynthesis in Pseudolysinimonas yzui

Class: Bacterial outer membrane biogenesis. Proteins placed by automatic annotation (unreviewed entries).

Member: glucosamine-1-phosphate N-acetyltransferase (EC 2.3.1.157); UDP-N-acetylglucosamine diphosphorylase (EC 2.7.7.23). Genes: glmU (GCM10011600_19820, A0A8J3M2M3)
  alpha-D-glucosamine 1-phosphate + acetyl-CoA = N-acetyl-alpha-D-glucosamine 1-phosphate + CoA + H(+) [RHEA:13725]
  N-acetyl-alpha-D-glucosamine 1-phosphate + UTP + H(+) = UDP-N-acetyl-alpha-D-glucosamine + diphosphate [RHEA:13509]
